Acetyl-CoA biosynthesis in Faecalicatena orotica

Class: Metabolic intermediate biosynthesis. Proteins placed by automatic annotation (unreviewed entries).

Sub-pathway: acetyl-CoA from acetate
Step 1 of 2: acetate kinase (EC 2.7.2.1). Genes: ackA (A8806_10159, A0A2Y9BBF5)
  acetate + ATP = acetyl phosphate + ADP [RHEA:11352]
